One subsystem of EMBL GEMs Limnochorda pilosa HC45, a genome-scale metabolic model of Limnochorda pilosa HC45: 10 reactions and 8 genes.
The model file names no subsystems; reactions are grouped by the subsystem or pathway that their identifiers have in BiGG, VMH, KEGG or MetaCyc, so a group may be only a fragment of its pathway.

1. Alkaline phosphatase  Dihydroneopterin, EC 3.1.3.1
   2-Amino-4-hydroxy-6-(erythro-1,2,3-trihydroxypropyl)dihydropteridine triphosphate + 3 H2O => Dihydroneopterin + 2 H+ + 3 Phosphate  (cytosol)
   Genes: WP_068134813.1

2. Formimidoyltransferase cyclodeaminase reversible, EC 4.3.1.4
   2 H+ + 5forthf c => 5,10-Methenyltetrahydrofolate + Ammonium  (cytosol)

3. Methenyltetrahydrofolate cyclohydrolase, EC 3.5.4.9
   H2O + 5,10-Methenyltetrahydrofolate <=> 10-Formyltetrahydrofolate + H+  (cytosol)
   Genes: WP_068140164.1 or WP_068141166.1

4. Methylenetetrahydrofolate dehydrogenase (NADP), EC 1.5.1.5
   5,10-Methylenetetrahydrofolate + Nicotinamide adenine dinucleotide phosphate <=> 5,10-Methenyltetrahydrofolate + Nicotinamide adenine dinucleotide phosphate - reduced  (cytosol)
   Genes: WP_068140164.1

5. Glycolaldehyde dehydrogenase, EC 1.2.1.21
   Glycolaldehyde + H2O + Nicotinamide adenine dinucleotide => Glycolate + 2 H+ + Nicotinamide adenine dinucleotide - reduced  (cytosol)
   Genes: WP_068138075.1

6. Formimidoyltransferase cyclodeaminase, EC 4.3.1.4
   L-Glutamate + 5forthf c <=> H+ + 5,6,7,8-Tetrahydrofolate + N-Formimidoyl-L-glutamate  (cytosol)
   Genes: WP_082725690.1

7. Formate-tetrahydrofolate ligase, EC 6.3.4.3
   ATP + Formate + 5,6,7,8-Tetrahydrofolate => 10-Formyltetrahydrofolate + ADP + Phosphate  (cytosol)
   Genes: WP_068141166.1

8. 2-amino-4-hydroxy-6-hydroxymethyldihydropteridine diphosphokinase
   ATP + 2 Amino 4 hydroxy 6 hydroxymethyl 7 8 dihydropteridine => AMP + H+ + 2 Amino 4 hydroxy 6 hydroxymethyl 7 8 dihydropteridine diphosphate  (cytosol)
   Genes: WP_082726669.1

9. Dihydropteroate synthase, EC 2.5.1.15
   4-Aminobenzoate + 2 Amino 4 hydroxy 6 hydroxymethyl 7 8 dihydropteridine diphosphate => Dihydropteroate + Diphosphate  (cytosol)
   Genes: WP_082726400.1

10. 5 10 methylenetetrahydrofolatereductase  NADPH, EC 1.5.1.20
   2 H+ + 5,10-Methylenetetrahydrofolate + Nicotinamide adenine dinucleotide phosphate - reduced => 5-Methyltetrahydrofolate + Nicotinamide adenine dinucleotide phosphate  (cytosol)
   Genes: WP_068138599.1

Genes: WP_068134813.1, WP_082726400.1, WP_068141166.1, WP_068138075.1, WP_082725690.1, WP_082726669.1, WP_068140164.1, WP_068138599.1

Subsystem: Folate Metabolism